Gluconeogenesis in Sphaerochaeta globosa str. Buddy

Class: Carbohydrate biosynthesis. Proteins placed by automatic annotation (unreviewed entries).

Member: phosphoenolpyruvate carboxykinase (GTP) (EC 4.1.1.32). Genes: pckG (SpiBuddy_2721, F0RSC1)
  oxaloacetate + GTP = phosphoenolpyruvate + GDP + CO2 [RHEA:10388]
Member: glucose-6-phosphate isomerase (EC 5.3.1.9). Genes: pgi (SpiBuddy_2906, F0RTL6)
  alpha-D-glucose 6-phosphate = beta-D-fructose 6-phosphate [RHEA:11816]
Member: triose-phosphate isomerase (EC 5.3.1.1). Genes: SpiBuddy_0574 (F0RXY3), tpiA (SpiBuddy_1434, F0RZ52)
  D-glyceraldehyde 3-phosphate = dihydroxyacetone phosphate [RHEA:18585]
